A KEGG organism pathway
Organism: Limnoglobus roseus (Prokaryotes > Bacteria > Planctomycetota > Limnoglobus)
Genes are placed on KEGG's reference pathway by orthology. The organism may not use every step.

## Reaction sequence 1
Step 1: L-Glutamate => L-Glutamyl 5-phosphate. ATP + L-Glutamate <=> ADP + L-Glutamyl 5-phosphate (R00239, EC 2.7.2.11). Catalysed by glutamate 5-kinase: proB (PX52LOC_03957).
Step 2: L-Glutamyl 5-phosphate => L-Glutamate 5-semialdehyde. L-Glutamate 5-semialdehyde + Orthophosphate + NADP+ <=> L-Glutamyl 5-phosphate + NADPH + H+ (R03313, EC 1.2.1.41). Catalysed by glutamate-5-semialdehyde dehydrogenase: PX52LOC_04281.
Step 3: L-Glutamate 5-semialdehyde <=> (S)-1-Pyrroline-5-carboxylate. L-Glutamate 5-semialdehyde <=> (S)-1-Pyrroline-5-carboxylate + H2O (R03314). Non-enzymatic.
Step 4: (S)-1-Pyrroline-5-carboxylate <=> L-Proline. L-Proline + NADP+ <=> (S)-1-Pyrroline-5-carboxylate + NADPH + H+ (R01251, EC 1.5.1.2). Catalysed by pyrroline-5-carboxylate reductase: proC (PX52LOC_01449).

## Reaction sequence 2
Step 1: L-Proline => (S)-1-Pyrroline-5-carboxylate. L-Proline + Quinone <=> (S)-1-Pyrroline-5-carboxylate + Hydroquinone (R01253, EC 1.5.5.2). Catalysed by RHH-type transcriptional regulator, proline utilization regulon repressor / proline dehydrogenase / delta 1-pyrroline-5-carboxylate dehydrogenase: PX52LOC_06848.
Step 2: (S)-1-Pyrroline-5-carboxylate <=> L-Glutamate 5-semialdehyde. L-Glutamate 5-semialdehyde <=> (S)-1-Pyrroline-5-carboxylate + H2O (R03314). Non-enzymatic.
Step 3: L-Glutamate 5-semialdehyde => L-Glutamate. L-Glutamate 5-semialdehyde + NADP+ + H2O <=> L-Glutamate + NADPH + H+ (R13148, EC 1.2.1.88). Catalysed by RHH-type transcriptional regulator, proline utilization regulon repressor / proline dehydrogenase / delta 1-pyrroline-5-carboxylate dehydrogenase: PX52LOC_06848.

## Reaction sequence 3 (genes listed for only part of it)
Step 1: L-Arginine => Agmatine. L-Arginine <=> Agmatine + CO2 (R00566, EC 4.1.1.19). Catalysed by arginine decarboxylase: PX52LOC_07106.
Step 2: Agmatine => Putrescine. Agmatine + H2O <=> Putrescine + Urea (R01157, EC 3.5.3.11). Catalysed by agmatinase: PX52LOC_00543.
Step 3: New starting compound: S-Adenosyl-L-methionine => S-Adenosylmethioninamine. Reaction R00178. No gene is listed for this step.
Step 4: S-Adenosylmethioninamine + Putrescine => Spermidine. Reaction R01920. No gene is listed for this step.

## Reaction sequence 4 (genes listed for only part of it)
Step 1: Putrescine => N-Acetylputrescine. Reaction R01156. No gene is listed for this step.
Step 2: N-Acetylputrescine => N4-Acetylaminobutanal. N-Acetylputrescine + H2O + Oxygen <=> N4-Acetylaminobutanal + Ammonia + Hydrogen peroxide (R04025, EC 1.4.3.4). Catalysed by monoamine oxidase: PX52LOC_04628.
Step 3: N4-Acetylaminobutanal => 4-Acetamidobutanoate. N4-Acetylaminobutanal + NAD+ + H2O <=> 4-Acetamidobutanoate + NADH + H+ (R05050, EC 1.2.1.3). Catalysed by aldehyde dehydrogenase (NAD+): PX52LOC_01340.
Step 4: 4-Acetamidobutanoate => 4-Aminobutanoate. Reaction R01987. No gene is listed for this step.

## Further reactions
(S)-1-Pyrroline-5-carboxylate <=> L-Proline. L-Proline + NAD+ <=> (S)-1-Pyrroline-5-carboxylate + NADH + H+ (R01248, EC 1.5.1.2). Catalysed by pyrroline-5-carboxylate reductase: proC.
L-Arginine => L-Ornithine. L-Arginine + 2 H2O <=> L-Ornithine + CO2 + 2 Ammonia (R13308, EC 3.5.3.27). Catalysed by arginine dihydrolase: PX52LOC_04469.
4-Guanidinobutanamide => 4-Guanidinobutanoate. 4-Guanidinobutanamide + H2O <=> 4-Guanidinobutanoate + Ammonia (R03180, EC 3.5.1.4). Catalysed by amidase: PX52LOC_00561.
Agmatine => N-Carbamoylputrescine. Agmatine + H2O <=> N-Carbamoylputrescine + Ammonia (R01416, EC 3.5.3.12). Catalysed by agmatine deiminase: PX52LOC_04173.
N-Carbamoylputrescine => Putrescine. N-Carbamoylputrescine + H2O <=> Putrescine + CO2 + Ammonia (R01152, EC 3.5.1.53). Catalysed by N-carbamoylputrescine amidase: PX52LOC_01489.
4-Aminobutyraldehyde => 4-Aminobutanoate. 4-Aminobutyraldehyde + NADP+ + H2O <=> 4-Aminobutanoate + NADPH + H+ (R01986, EC 1.2.1.3). Catalysed by aldehyde dehydrogenase (NAD+): PX52LOC_01340.
4-Aminobutyraldehyde => 4-Aminobutanoate. 4-Aminobutyraldehyde + NAD+ + H2O <=> 4-Aminobutanoate + NADH + H+ (R02549, EC 1.2.1.3). Catalysed by aldehyde dehydrogenase (NAD+): PX52LOC_01340.
Creatinine <=> Creatine. Creatinine + H2O <=> Creatine (R01884, EC 3.5.2.10). Catalysed by creatinine amidohydrolase: PX52LOC_06550, PX52LOC_01367.
L-Glutamate 5-semialdehyde => L-Glutamate. L-Glutamate 5-semialdehyde + NAD+ + H2O <=> L-Glutamate + NADH + H+ (R00245, EC 1.2.1.88). Catalysed by RHH-type transcriptional regulator, proline utilization regulon repressor / proline dehydrogenase / delta 1-pyrroline-5-carboxylate dehydrogenase: PX52LOC_06848.
(S)-1-Pyrroline-5-carboxylate => L-Glutamate. (S)-1-Pyrroline-5-carboxylate + NAD+ + 2 H2O <=> L-Glutamate + NADH + H+ (R00707, EC 1.2.1.88). Catalysed by RHH-type transcriptional regulator, proline utilization regulon repressor / proline dehydrogenase / delta 1-pyrroline-5-carboxylate dehydrogenase: PX52LOC_06848.
L-1-Pyrroline-3-hydroxy-5-carboxylate => Hydroxyproline. Hydroxyproline + NAD+ <=> L-1-Pyrroline-3-hydroxy-5-carboxylate + NADH + H+ (R03291, EC 1.5.1.2). Catalysed by pyrroline-5-carboxylate reductase: proC.
L-1-Pyrroline-3-hydroxy-5-carboxylate => Hydroxyproline. Hydroxyproline + NADP+ <=> L-1-Pyrroline-3-hydroxy-5-carboxylate + NADPH + H+ (R03293, EC 1.5.1.2). Catalysed by pyrroline-5-carboxylate reductase: proC.
L-4-Hydroxyglutamate semialdehyde => L-erythro-4-Hydroxyglutamate. L-erythro-4-Hydroxyglutamate + NADH + H+ <=> L-4-Hydroxyglutamate semialdehyde + NAD+ + H2O (R05051, EC 1.2.1.88). Catalysed by RHH-type transcriptional regulator, proline utilization regulon repressor / proline dehydrogenase / delta 1-pyrroline-5-carboxylate dehydrogenase: PX52LOC_06848.
L-erythro-4-Hydroxyglutamate => (4R)-4-Hydroxy-2-oxoglutarate. L-erythro-4-Hydroxyglutamate + 2-Oxoglutarate <=> (4R)-4-Hydroxy-2-oxoglutarate + L-Glutamate (R05052, EC 2.6.1.1). Catalysed by aspartate aminotransferase: PX52LOC_07426, PX52LOC_01391.
L-1-Pyrroline-3-hydroxy-5-carboxylate => L-erythro-4-Hydroxyglutamate. L-1-Pyrroline-3-hydroxy-5-carboxylate + NAD+ + 2 H2O <=> L-erythro-4-Hydroxyglutamate + NADH + H+ (R04444, EC 1.2.1.88). Catalysed by RHH-type transcriptional regulator, proline utilization regulon repressor / proline dehydrogenase / delta 1-pyrroline-5-carboxylate dehydrogenase: PX52LOC_06848.
L-1-Pyrroline-3-hydroxy-5-carboxylate => L-erythro-4-Hydroxyglutamate. L-1-Pyrroline-3-hydroxy-5-carboxylate + NADP+ + 2 H2O <=> L-erythro-4-Hydroxyglutamate + NADPH + H+ (R04445, EC 1.2.1.88). Catalysed by RHH-type transcriptional regulator, proline utilization regulon repressor / proline dehydrogenase / delta 1-pyrroline-5-carboxylate dehydrogenase: PX52LOC_06848.
cis-3-Hydroxy-L-proline => 1-Pyrroline-2-carboxylate. cis-3-Hydroxy-L-proline <=> 1-Pyrroline-2-carboxylate + H2O (R11625, EC 4.2.1.171). Catalysed by cis-L-3-hydroxyproline dehydratase: PX52LOC_08191.

This pathway is Arginine and proline metabolism - Limnoglobus roseus.
KEGG pathway lrs00330
Class: Metabolism > Amino acid metabolism

## Modules complete in this genome
Proline biosynthesis, glutamate => proline (M00015)
Proline degradation, proline => glutamate (M00970)
